A KEGG organism pathway
Organism: Nitrobacter winogradskyi (Prokaryotes > Bacteria > Alphaproteobacteria > Nitrobacter)
Projected from a reference pathway through KEGG orthologs, so not all of it need apply to this organism.

## Reaction sequence 1
1) L-Aspartate => 4-Phospho-L-aspartate. ATP + L-Aspartate <=> ADP + 4-Phospho-L-aspartate (R00480, EC 2.7.2.4). Catalysed by aspartate kinase: Nwi_0379.
2) 4-Phospho-L-aspartate => L-Aspartate 4-semialdehyde. L-Aspartate 4-semialdehyde + Orthophosphate + NADP+ <=> 4-Phospho-L-aspartate + NADPH + H+ (R02291, EC 1.2.1.11). Catalysed by aspartate-semialdehyde dehydrogenase: Nwi_2793.
3) L-Aspartate 4-semialdehyde <=> L-Homoserine. L-Homoserine + NAD+ <=> L-Aspartate 4-semialdehyde + NADH + H+ (R01773, EC 1.1.1.3). Catalysed by homoserine dehydrogenase: Nwi_1647. Alternatively: L-Homoserine + NADP+ <=> L-Aspartate 4-semialdehyde + NADPH + H+ (R01775, EC 1.1.1.3). Catalysed by homoserine dehydrogenase: Nwi_1647.
4) L-Homoserine => O-Phospho-L-homoserine. ATP + L-Homoserine <=> ADP + O-Phospho-L-homoserine (R01771, EC 2.7.1.39). Catalysed by homoserine kinase type II: Nwi_2688.
5) O-Phospho-L-homoserine => L-Threonine. O-Phospho-L-homoserine + H2O <=> L-Threonine + Orthophosphate (R01466, EC 4.2.3.1). Catalysed by threonine synthase: Nwi_0229.

## Reaction sequence 2
1) 3-Phospho-D-glycerate <=> 3-Phosphonooxypyruvate. 3-Phospho-D-glycerate + NAD+ <=> 3-Phosphonooxypyruvate + NADH + H+ (R01513, EC 1.1.1.95). Catalysed by D-3-phosphoglycerate dehydrogenase / 2-oxoglutarate reductase: Nwi_2968.
2) 3-Phosphonooxypyruvate <=> O-Phospho-L-serine. O-Phospho-L-serine + 2-Oxoglutarate <=> 3-Phosphonooxypyruvate + L-Glutamate (R04173, EC 2.6.1.52). Catalysed by phosphoserine aminotransferase: Nwi_2969.
3) O-Phospho-L-serine => L-Serine. O-Phospho-L-serine + H2O <=> L-Serine + Orthophosphate (R00582, EC 3.1.3.3). Catalysed by phosphoserine phosphatase: Nwi_2345.

## Reaction sequence 3
1) Glycine + Lipoylprotein <=> [Protein]-S8-aminomethyldihydrolipoyllysine + CO2 (R03425, EC 1.4.4.2). Catalysed by glycine cleavage system P protein (glycine dehydrogenase): Nwi_1284.
2) [Protein]-S8-aminomethyldihydrolipoyllysine + Tetrahydrofolate <=> Dihydrolipoylprotein + 5,10-Methylenetetrahydrofolate + Ammonia (R04125, EC 2.1.2.10). Catalysed by glycine cleavage system T protein (aminomethyltransferase): Nwi_1286.
3) Dihydrolipoylprotein => Lipoylprotein. Dihydrolipoylprotein + NAD+ <=> Lipoylprotein + NADH + H+ (R03815, EC 1.8.1.4). Catalysed by dihydrolipoyl dehydrogenase: Nwi_0425, Nwi_1813.
4) From the substrate of step 2: Glycine + Tetrahydrofolate => Ammonia + 5,10-Methylenetetrahydrofolate. Glycine + Tetrahydrofolate + NAD+ <=> 5,10-Methylenetetrahydrofolate + Ammonia + CO2 + NADH + H+ (R01221, EC 1.4.1.27). Catalysed by glycine cleavage system P protein (glycine dehydrogenase): Nwi_1284; dihydrolipoyl dehydrogenase: Nwi_0425, Nwi_1813; glycine cleavage system T protein (aminomethyltransferase): Nwi_1286; glycine cleavage system H protein: Nwi_1285.

## Further reactions
  Glycine <=> L-Serine. 5,10-Methylenetetrahydrofolate + Glycine + H2O <=> Tetrahydrofolate + L-Serine (R00945, EC 2.1.2.1). Catalysed by glycine hydroxymethyltransferase: Nwi_1727.
  L-Serine => Pyruvate. L-Serine <=> Pyruvate + Ammonia (R00220, EC 4.3.1.19). Catalysed by threonine dehydratase: Nwi_2254.
  Aminoacetone => Methylglyoxal. Aminoacetone + H2O + Oxygen <=> Methylglyoxal + Ammonia + Hydrogen peroxide (R02529, EC 1.4.3.4). Catalysed by monoamine oxidase: Nwi_0489.
  Glycine <=> Glyoxylate. Glycine + 2-Oxoglutarate <=> Glyoxylate + L-Glutamate (R00372, EC 2.6.1.44). Catalysed by alanine-glyoxylate transaminase / serine-glyoxylate transaminase / serine-pyruvate transaminase: Nwi_2413.
  Glycine => Guanidinoacetate. L-Arginine + Glycine <=> L-Ornithine + Guanidinoacetate (R00565, EC 2.1.4.1). Catalysed by glycine amidinotransferase: Nwi_2321.
  Glycine => 5-Aminolevulinate. Succinyl-CoA + Glycine <=> 5-Aminolevulinate + CoA + CO2 (R00830, EC 2.3.1.37). Catalysed by 5-aminolevulinate synthase: Nwi_0242.
  L-Threonine => 2-Oxobutanoate. L-Threonine <=> 2-Oxobutanoate + Ammonia (R00996, EC 4.3.1.19). Catalysed by threonine dehydratase: Nwi_2254.
  L-Serine <=> Hydroxypyruvate. L-Serine + Pyruvate <=> Hydroxypyruvate + L-Alanine (R00585, EC 2.6.1.51). Catalysed by alanine-glyoxylate transaminase / serine-glyoxylate transaminase / serine-pyruvate transaminase: Nwi_2413.
  L-Serine <=> Glycine. L-Serine + Glyoxylate <=> Hydroxypyruvate + Glycine (R00588, EC 2.6.1.45). Catalysed by alanine-glyoxylate transaminase / serine-glyoxylate transaminase / serine-pyruvate transaminase: Nwi_2413.
  L-Serine => Phosphatidylserine. CDP-diacylglycerol + L-Serine <=> CMP + Phosphatidylserine (R01800, EC 2.7.8.8). Catalysed by CDP-diacylglycerol---serine O-phosphatidyltransferase: Nwi_1235.
  L-Serine => L-Tryptophan. L-Serine + Indoleglycerol phosphate <=> L-Tryptophan + D-Glyceraldehyde 3-phosphate + H2O (R02722, EC 4.2.1.20). Catalysed by tryptophan synthase alpha chain: Nwi_0054; tryptophan synthase beta chain: Nwi_0055.
  D-Glycerate => 2-Phospho-D-glycerate. D-Glycerate + ATP <=> 2-Phospho-D-glycerate + ADP (R08572, EC 2.7.1.165). Catalysed by glycerate 2-kinase: Nwi_0566.
  2-Phospho-D-glycerate <=> 3-Phospho-D-glycerate (R01518, EC 5.4.2.11). Catalysed by 2,3-bisphosphoglycerate-dependent phosphoglycerate mutase: Nwi_0202.

## Compounds on the reference map, across all species
CO2; Ammonia; Pyruvate; Glycine; Glyoxylate; L-Aspartate; L-Serine; L-Tryptophan; L-Cysteine; Tetrahydrofolate; 2-Oxobutanoate; Choline; 5,10-Methylenetetrahydrofolate; Hydroxypyruvate; L-Threonine; 3-Phospho-D-glycerate; Sarcosine; D-Glycerate; L-Homoserine; Creatine; 5-Aminolevulinate; L-Aspartate 4-semialdehyde; Methylglyoxal; Betaine aldehyde; Guanidinoacetate; 2-Phospho-D-glycerate; Betaine; D-Serine; 1,3-Diaminopropane; O-Phospho-L-serine; N,N-Dimethylglycine; O-Phospho-L-homoserine; [Protein]-S8-aminomethyldihydrolipoyllysine; Aminoacetone; Lipoylprotein; L-Cystathionine; Phosphatidylserine; Dihydrolipoylprotein; 4-Phospho-L-aspartate; (R)-1-Aminopropan-2-ol; 3-Phosphonooxypyruvate; L-2,4-Diaminobutanoate; L-2-Amino-3-oxobutanoic acid; L-Allothreonine; Ectoine; N(gamma)-Acetyldiaminobutyrate; 5-Hydroxyectoine; N(alpha)-Acetyl-L-2,4-diaminobutyrate

This pathway is Glycine, serine and threonine metabolism - Nitrobacter winogradskyi.
KEGG pathway nwi00260
Class: Metabolism > Amino acid metabolism

Serine is derived from 3-phospho-D-glycerate, an intermediate of glycolysis, and glycine is derived from serine. Threonine is an essential amino acid, which animals cannot synthesize. In bacteria and plants, threonine is derived from aspartate.

## Modules complete in this genome
  Serine biosynthesis, glycerate-3P => serine (M00020)
  Threonine biosynthesis, aspartate => homoserine => threonine (M00018)
  Glycine cleavage system (M00621)

## Related pathways
  Glycolysis / Gluconeogenesis; Citrate cycle (TCA cycle); Purine metabolism; Alanine, aspartate and glutamate metabolism; Cysteine and methionine metabolism; Valine, leucine and isoleucine biosynthesis; Lysine biosynthesis; Arginine and proline metabolism; Cyanoamino acid metabolism; D-Amino acid metabolism; Glycerophospholipid metabolism; Pyruvate metabolism; Glyoxylate and dicarboxylate metabolism; Propanoate metabolism; Methane metabolism; Porphyrin metabolism; Sulfur metabolism
